Other glycan degradation - Labeo rohita (rohu)
KEGG pathway lroh00511
Organism: Labeo rohita (rohu) (Eukaryotes > Animals > Fishes > Cypriniformes)
Projected from a reference pathway through KEGG orthologs, so not all of it need apply to this organism.
Class: Metabolism > Glycan biosynthesis and metabolism

Genes:
127181873: sialidase-1-like [K01186; EC 3.2.1.18]
127181874: sialidase-1-like isoform X1 [K01186; EC 3.2.1.18]
man2c1 (127156773): alpha-mannosidase 2C1 isoform X1 [K01191; EC 3.2.1.24]
manba (127174760): beta-mannosidase [K01192; EC 3.2.1.25]
gba1 (127178443): glucosylceramidase [K01201; EC 3.2.1.45]
fuca2 (127179544): plasma alpha-L-fucosidase [K01206; EC 3.2.1.51]
127181811: tissue alpha-L-fucosidase-like [K01206; EC 3.2.1.51]
127181812: LOW QUALITY PROTEIN: tissue alpha-L-fucosidase-like [K01206; EC 3.2.1.51]
engase (127162941): mannosyl-glycoprotein endo-beta-N-acetylglucosaminidase [K01227; EC 3.2.1.96]
zgc:153169 (127175005): N4-(beta-N-acetylglucosaminyl)-L-asparaginase [K01444; EC 3.5.1.26]
aga (127176347): N4-(beta-N-acetylglucosaminyl)-L-asparaginase [K01444; EC 3.5.1.26]
glb1 (127170798): beta-galactosidase [K12309; EC 3.2.1.23]
man2b1 (127173159): lysosomal alpha-mannosidase [K12311; EC 3.2.1.24]
man2b2 (127168876): epididymis-specific alpha-mannosidase [K12312; EC 3.2.1.24]
127152591: sialidase-3 [K12357; EC 3.2.1.18]
neu4 (127177520): sialidase-4 [K12357; EC 3.2.1.18]
hexa (127157047): hexosaminidase [K12373; EC 3.2.1.52]
hexb (127165212): hexosaminidase [K12373; EC 3.2.1.52]
zgc:113333 (127163568): hexosaminidase [K14459; EC 3.2.1.52]
hexd (127174049): hexosaminidase [K14459; EC 3.2.1.52]
gba2 (127168622): non-lysosomal glucosylceramidase [K17108; EC 3.2.1.45]
